A KEGG organism pathway
Organism: Plutella xylostella (diamondback moth) (Eukaryotes > Animals > Insects > Lepidoptera)
Derived from the reference map by orthology, which does not show that the pathway is active here.

Reactions
Dolichyl phosphate D-mannose + [Protein]-L-serine => (Man)1 (Ser/Thr)1. Dolichyl phosphate D-mannose + [Protein]-L-serine <=> Dolichyl phosphate + G13027 (R07620, EC 2.4.1.109). Catalysed by dolichyl-phosphate-mannose-protein mannosyltransferase: rt (105381374), twisted (105382123).
(GalNAc)1 (GlcNAc)1 (Man)1 (Rib-ol)1 (P)2 (Ser/Thr)1 => (GalNAc)1 (GlcNAc)1 (Man)1 (Rib-ol)2 (P)3 (Ser/Thr)1. G13093 + CDP-ribitol <=> G13094 + CMP (R12295, EC 2.7.8.-). Catalysed by fukutin-related protein: 105387161.
(GalNAc)1 (GlcA)1 (GlcNAc)1 (Man)1 (Rib-ol)2 (Xyl)1 (P)3 (Ser/Thr)1 => (GalNAc)1 (GlcA)1 (GlcNAc)1 (Man)1 (Rib-ol)2 (Xyl)2 (P)3 (Ser/Thr)1. G13096 + UDP-D-xylose <=> G13097 + UDP (R12297, EC 2.4.2.-). Catalysed by glycosyltransferase-like protein LARGE: LOC105383503 (105383503).
(GalNAc)1 (GlcA)1 (GlcNAc)1 (Man)1 (Rib-ol)2 (Xyl)2 (P)3 (Ser/Thr)1 => (GalNAc)1 (GlcA)2 (GlcNAc)1 (Man)1 (Rib-ol)2 (Xyl)2 (P)3 (Ser/Thr)1. G13097 + UDP-D-glucuronate <=> G13098 + UDP (R12298, EC 2.4.1.-). Catalysed by glycosyltransferase-like protein LARGE: LOC105383503.

This pathway is Mannose type O-glycan biosynthesis - Plutella xylostella (diamondback moth).
KEGG pathway pxy00515
Class: Metabolism > Glycan biosynthesis and metabolism
